Carbon fixation pathways in prokaryotes - Verrucomicrobia bacterium S94
KEGG pathway vbs00720
Organism: Verrucomicrobia bacterium S94 (Prokaryotes > Bacteria > Verrucomicrobiota > unclassified Verrucomicrobia)
Genes are placed on KEGG's reference pathway by orthology. The organism may not use every step.
Class: Metabolism > Energy metabolism

Phosphate acetyltransferase-acetate kinase pathway, acetyl-CoA => acetate (module M00579, complete in this genome):
1. Acetyl-CoA <=> Acetyl phosphate. Acetyl-CoA + Orthophosphate <=> CoA + Acetyl phosphate (R00230, EC 2.3.1.8). Catalysed by phosphate acetyltransferase: EGM51_10295.
2. Acetyl phosphate <=> Acetate. ATP + Acetate <=> ADP + Acetyl phosphate (R00315, EC 2.7.2.1). Catalysed by acetate kinase: EGM51_09395, EGM51_09400.

Reductive citrate cycle (Arnon-Buchanan cycle) (module M00173, partly present):
1. Acetyl-CoA => Pyruvate. 2 Reduced ferredoxin + Acetyl-CoA + CO2 + 2 H+ <=> 2 Oxidized ferredoxin + Pyruvate + CoA (R01196, EC 1.2.7.1, 1.2.7.11). Catalysed by 2-oxoglutarate/2-oxoacid ferredoxin oxidoreductase subunit alpha: EGM51_02070; 2-oxoglutarate/2-oxoacid ferredoxin oxidoreductase subunit beta: EGM51_02065; pyruvate-ferredoxin/flavodoxin oxidoreductase: nifJ (EGM51_02670). Alternatively: Pyruvate + CoA + Oxidized flavodoxin <=> Acetyl-CoA + CO2 + Reduced flavodoxin (R10866, EC 1.2.8.1). Catalysed by pyruvate-ferredoxin/flavodoxin oxidoreductase: nifJ.
2. Pyruvate => Phosphoenolpyruvate. ATP + Pyruvate + H2O <=> AMP + Phosphoenolpyruvate + Orthophosphate (R00199, EC 2.7.9.2). Catalysed by pyruvate, water dikinase: EGM51_13385.
3. Phosphoenolpyruvate => Oxaloacetate. Orthophosphate + Oxaloacetate <=> H2O + Phosphoenolpyruvate + CO2 (R00345, EC 4.1.1.31). Catalysed by phosphoenolpyruvate carboxylase: EGM51_02475.
- Alternative to steps 2-3: Pyruvate => Oxaloacetate. ATP + Pyruvate + HCO3- <=> ADP + Orthophosphate + Oxaloacetate (R00344, EC 6.4.1.1). Catalysed by pyruvate carboxylase subunit B: EGM51_02325.
4. Oxaloacetate => (S)-Malate. (S)-Malate + NAD+ <=> Oxaloacetate + NADH + H+ (R00342, EC 1.1.1.37). Catalysed by malate dehydrogenase: mdh (EGM51_14380).
5. (S)-Malate <=> Fumarate. (S)-Malate <=> Fumarate + H2O (R01082, EC 4.2.1.2). Catalysed by fumarate hydratase, class I: EGM51_12065.
6. Fumarate <=> Succinate. Quinone + Succinate <=> Hydroquinone + Fumarate (R02164, EC 1.3.5.1). Catalysed by succinate dehydrogenase flavoprotein subunit: EGM51_13975; succinate dehydrogenase iron-sulfur subunit: EGM51_13970; succinate dehydrogenase cytochrome b subunit: EGM51_13980.
7. Succinate => Succinyl-CoA. ATP + Succinate + CoA <=> ADP + Orthophosphate + Succinyl-CoA (R00405, EC 6.2.1.5). Catalysed by succinyl-CoA synthetase alpha subunit: sucD (EGM51_13960); succinyl-CoA synthetase beta subunit: EGM51_13965.
8. Succinyl-CoA => 2-Oxoglutarate. 2 Reduced ferredoxin + Succinyl-CoA + CO2 + 2 H+ <=> 2 Oxidized ferredoxin + 2-Oxoglutarate + CoA (R01197, EC 1.2.7.11, 1.2.7.3). Catalysed by 2-oxoglutarate/2-oxoacid ferredoxin oxidoreductase subunit alpha: EGM51_02070; 2-oxoglutarate/2-oxoacid ferredoxin oxidoreductase subunit beta: EGM51_02065.
9. 2-Oxoglutarate => Isocitrate. Isocitrate + NADP+ <=> 2-Oxoglutarate + CO2 + NADPH + H+ (R00267, EC 1.1.1.42). Catalysed by isocitrate dehydrogenase: EGM51_04225, EGM51_01575.
10. Isocitrate => cis-Aconitate. Isocitrate <=> cis-Aconitate + H2O (R01900, EC 4.2.1.3). Catalysed by aconitate hydratase 2 / 2-methylisocitrate dehydratase: acnB (EGM51_13610).
11. cis-Aconitate => Citrate. Citrate <=> cis-Aconitate + H2O (R01325, EC 4.2.1.3). Catalysed by aconitate hydratase 2 / 2-methylisocitrate dehydratase: acnB.
12. Citrate => (3S)-Citryl-CoA. Reaction R01322. No gene is listed for this step.
13. (3S)-Citryl-CoA => Oxaloacetate + Acetyl-CoA. Reaction R00354. No gene is listed for this step.

Further reactions:
- Acetyl-CoA => Malonyl-CoA. ATP + Acetyl-CoA + HCO3- <=> ADP + Orthophosphate + Malonyl-CoA (R00742, EC 6.4.1.2). Catalysed by acetyl-CoA carboxylase, biotin carboxylase subunit: accC (EGM51_11050); acetyl-CoA carboxylase carboxyl transferase subunit alpha: EGM51_03485; acetyl-CoA carboxylase carboxyl transferase subunit beta: EGM51_12590; acetyl-CoA carboxylase biotin carboxyl carrier protein: accB (EGM51_11055).
- 10-Formyltetrahydrofolate => 5,10-Methenyltetrahydrofolate. 5,10-Methenyltetrahydrofolate + H2O <=> 10-Formyltetrahydrofolate + H+ (R01655, EC 3.5.4.9). Catalysed by methylenetetrahydrofolate dehydrogenase (NADP+) / methenyltetrahydrofolate cyclohydrolase: EGM51_03060, folD (EGM51_07735).
- 5,10-Methenyltetrahydrofolate => 5,10-Methylenetetrahydrofolate. 5,10-Methylenetetrahydrofolate + NADP+ <=> 5,10-Methenyltetrahydrofolate + NADPH (R01220, EC 1.5.1.5). Catalysed by methylenetetrahydrofolate dehydrogenase (NADP+) / methenyltetrahydrofolate cyclohydrolase: EGM51_03060, folD.
- 5,10-Methylenetetrahydrofolate => 5-Methyltetrahydrofolate. 5-Methyltetrahydrofolate + NAD+ <=> 5,10-Methylenetetrahydrofolate + NADH + H+ (R07168, EC 1.5.1.54). Catalysed by methylenetetrahydrofolate reductase (NADH): EGM51_03055.
- Acetate => Acetyl-CoA. ATP + Acetate + CoA <=> AMP + Diphosphate + Acetyl-CoA (R00235, EC 6.2.1.1). Catalysed by acetyl-CoA synthetase: acs (EGM51_07055).

Modules complete in this genome:
- Phosphate acetyltransferase-acetate kinase pathway, acetyl-CoA => acetate (M00579)
